CMP-3-deoxy-D-manno-octulosonate biosynthesis in Leptospira hartskeerlii

Class: Nucleotide-sugar biosynthesis. Proteins placed by automatic annotation (unreviewed entries).

Sub-pathway: CMP-3-deoxy-D-manno-octulosonate from 3-deoxy-D-manno-octulosonate and CTP
Step 1 of 1: 3-deoxy-manno-octulosonate cytidylyltransferase (EC 2.7.7.38). Genes: kdsB (CH357_09390, A0A2M9XDS5)
  3-deoxy-alpha-D-manno-oct-2-ulosonate + CTP = CMP-3-deoxy-beta-D-manno-octulosonate + diphosphate [RHEA:23448]
